Nitrate reduction (assimilation) in Undibacterium pigrum

Class: Nitrogen metabolism. Proteins placed by automatic annotation (unreviewed entries).

Other members. Genes: DFR42_104238 (A0A318J9N5)
